One subsystem of Gut microbiome atlas model msp_1240, a genome-scale metabolic model of unclassified Holdemanella (metagenomic species pangenome msp_1240): 5 reactions.
The model file names no subsystems; reactions are grouped by the subsystem or pathway that their identifiers have in BiGG, VMH, KEGG or MetaCyc, so a group may be only a fragment of its pathway.

1. rxn00735, EC 1.1.1.85
   NADH + CO2 + 2-Oxobutyrate <=> NAD + D-erythro-3-Methylmalate  (cytosol)

2. L-Valine:pyruvate aminotransferase, EC 2.6.1.66
   Pyruvate + L-Valine <=> L-Alanine + 3-Methyl-2-oxobutanoate  (cytosol)

3. 3-Isopropylmalate:NAD+ oxidoreductase, EC 1.1.1.85
   NAD + 3-Isopropylmalate <=> NADH + H+ + 2-isopropyl-3-oxosuccinate  (cytosol)

4. (R)-2,3-Dihydroxy-3-methylpentanoate hydro-lyase, EC 4.2.1.9
   2,3-Dihydroxy-3-methylvalerate => H2O + 3MOP  (cytosol)

5. 2-aceto-2-hydroxybutanoate synthase, EC 4.1.3.18
   Pyruvate + H+ + 2-Oxobutyrate => CO2 + 2-Aceto-2-hydroxybutanoate  (cytosol)

Subsystem: Valine, leucine and isoleucine biosynthesis